Phenylacetate degradation in Streptomyces olivochromogenes

Class: Aromatic compound metabolism. Proteins placed by automatic annotation (unreviewed entries).

Member: phenylacetate--CoA ligase (EC 6.2.1.30). Genes: SO3561_00872 (A0A250V5D1)
  2-phenylacetate + ATP + CoA = phenylacetyl-CoA + AMP + diphosphate [RHEA:20956]
